Proline biosynthesis in Teredinibacter turnerae T7901

Genome GCF_000023025.1 (Gammaproteobacteria); 3 of 4 orthologous groups present.

- ProB, Glutamate 5-kinase (COG0263; EC 2.7.2.11): TERTU_RS04230 (WP_015819078.1, 373 aa)
  L-glutamate + ATP = L-glutamyl 5-phosphate + ADP
- ProA, Gamma-glutamyl phosphate reductase (COG0014; EC 1.2.1.41): TERTU_RS02620 (WP_015818058.1, 418 aa)
  L-glutamate 5-semialdehyde + phosphate + NADP(+) = L-glutamyl 5-phosphate + NADPH + H(+)
- ProC, Pyrroline-5-carboxylate reductase (COG0345; EC 1.5.1.2): TERTU_RS00995 (WP_015820405.1, 277 aa)
  (1) L-proline + NAD(+) = (S)-1-pyrroline-5-carboxylate + NADH + 2 H(+). (2) L-proline + NADP(+) = (S)-1-pyrroline-5-carboxylate + NADPH + 2 H(+)
Not found in this genome: OCDMu (COG2423)
